MapMan bin: Enzyme classification > EC_4 lyases > EC_4.1 carbon-carbon lyase
Species: Allium sativum
Database: MapMan bin assignment (PLAZA 5.0)
Identifier: 50.4.1
Parent bin: Enzyme classification > EC_4 lyases

Genes assigned to this bin (6):
Asa2G05347, Asa5G00706, Asa5G03950, Asa3G00987, Asa3G00989, Asa5G04575
